Clusters of the STRING functional association network
Organism: Oryctolagus cuniculus
Each line gives the genes, then the name.

NCK1, PAK2, PAK5, RHOU, GNG14, GNG12, PAK6, NCK2, PAK4, ARHGEF6, PAK1, GIT2, CDC42, PAK3 -> Mixed, incl. p21 activated kinase binding domain, and Cytoplasmic protein NCK
NCK1, PAK2, NCK2, PAK1, CDC42 -> Cytoplasmic protein NCK, and p21 activated kinase binding domain
PAK5, GNG14, GNG12, PAK6, PAK4 -> p21 activated kinase binding domain, and G-protein, gamma subunit
KALRN, RABIF, DOCK8, RAC1, PREX1, WAS, TIAM1, VAV1, CDC42-2, RAC2, PLEK -> Mixed, incl. Cdc42 protein signal transduction, and Guanine-nucleotide dissociation stimulator, CDC24, conserved site
DOCK8, WAS, VAV1, CDC42-2, RAC2 -> Cdc42 protein signal transduction, and Dedicator of cytokinesis C, C2 domain
MYO9B, ARHGAP1, G1TQ45_RABIT, MYO9A, RHOH, RHOB -> Class IX myosin, motor domain, and RHO GTPases activate CIT
CFL2, RHOA, ROCK2, LIMK1, LIMK2, ROCK1 -> Rho Binding, and RHO GTPases Activate ROCKs
ARHGEF28, GNA12, RND3, ARHGDIB, GNA13, G1STP8_RABIT, LOC100356250, G1TQZ8_RABIT, LOC100348967, ARHGEF11, ARHGEF12, AKAP13, PLEKHG5, ENSOCUP00000048460, PKN2 -> Mixed, incl. ARHGEF1-like, PH domain, and Skeletal muscle satellite cell migration
ARHGEF28, GNA12, ARHGDIB, GNA13, LOC100356250, LOC100348967, ARHGEF11, ARHGEF12, AKAP13, PKN2 -> ARHGEF1-like, PH domain, and D5 dopamine receptor binding
GNA12, GNA13, ARHGEF11, ARHGEF12, AKAP13 -> D5 dopamine receptor binding, and Regulator of G protein signalling-like domain
DOCK1, ELMO1, YES1, FGR, HCK, DOCK3, DOCK4, DOCK5, NEDD9, RHOG, LPXN, PTK2B, ELMO3, ENSOCUP00000027633, PTK2, FER, BCAR1, ELMO2, PTK2-2, ENSOCUP00000049360, ENSOCUP00000049426 -> Mixed, incl. C2 DOCK-type domain, and Signal complex assembly
FGR, HCK, DOCK3, NEDD9, LPXN, PTK2B, PTK2, BCAR1, PTK2-2, ENSOCUP00000049426 -> Mixed, incl. Signal complex assembly, and Serine rich protein interaction domain
FGR, HCK, PTK2B, BCAR1, PTK2-2 -> Signal complex assembly, and Fyn/Yrk, SH3 domain
DOCK1, ELMO1, DOCK4, RHOG, ELMO3, ELMO2 -> ELMO, armadillo-like helical domain, and DOCK N-terminus
ACTR3B, WIPF3, ARPC5L, ARHGAP10, ACTR3, ARPC2, WIPF2, WASF1, ANKRD26, FNBP1L, WASL, SCRN2, ABI1, CYFIP1, SCRN3, ARPC3, NCKAP1L, MYO1E, G1TMJ4_RABIT, WASF2, BAIAP2, ARPC1B, G1TYM7_RABIT, LOC100358336, ARPC4, MYO1F, U3KP11_RABIT, BRK1, ARPC1A, WIPF1, ENSOCUP00000031112, ENSOCUP00000031197, SCRN1, ENSOCUP00000031750, NCKAP1, ACTR2, CYFIP2, WASF3, ABI2, ENSOCUP00000048352 -> RHO GTPases Activate WASPs and WAVEs, and Peptidase family C69
ACTR3B, WIPF3, ARPC5L, ARHGAP10, ACTR3, ARPC2, WIPF2, WASF1, FNBP1L, WASL, SCRN2, ABI1, CYFIP1, SCRN3, ARPC3, NCKAP1L, G1TMJ4_RABIT, WASF2, BAIAP2, ARPC1B, LOC100358336, ARPC4, MYO1F, BRK1, ARPC1A, WIPF1, ENSOCUP00000031197, SCRN1, ENSOCUP00000031750, NCKAP1, ACTR2, CYFIP2, WASF3, ABI2, ENSOCUP00000048352 -> RHO GTPases Activate WASPs and WAVEs
ACTR3B, ARPC5L, ARHGAP10, ACTR3, ARPC2, WASF1, SCRN2, ABI1, CYFIP1, SCRN3, ARPC3, NCKAP1L, G1TMJ4_RABIT, WASF2, BAIAP2, ARPC1B, LOC100358336, ARPC4, BRK1, ARPC1A, ENSOCUP00000031197, SCRN1, ENSOCUP00000031750, NCKAP1, ACTR2, CYFIP2, WASF3, ABI2, ENSOCUP00000048352 -> RHO GTPases Activate WASPs and WAVEs
ACTR3B, ARPC5L, ACTR3, ARPC2, WASF1, ABI1, CYFIP1, ARPC3, NCKAP1L, WASF2, BAIAP2, ARPC1B, LOC100358336, ARPC4, BRK1, ARPC1A, ENSOCUP00000031197, ENSOCUP00000031750, NCKAP1, ACTR2, CYFIP2, WASF3, ABI2, ENSOCUP00000048352 -> RHO GTPases Activate WASPs and WAVEs
ACTR3B, ARPC5L, ACTR3, ARPC2, ARPC3, ARPC1B, LOC100358336, ARPC4, ARPC1A, ENSOCUP00000031197, ENSOCUP00000031750, ACTR2, ENSOCUP00000048352 -> Arp2/3 protein complex
ARPC5L, ARPC2, ARPC3, ARPC4, ARPC1A -> Arp2/3 protein complex
WASF1, ABI1, CYFIP1, NCKAP1L, WASF2, BAIAP2, BRK1, NCKAP1, CYFIP2, WASF3 -> SCAR complex
WASF1, ABI1, CYFIP1, BRK1, NCKAP1 -> SCAR complex
DDX24, RBM28, CEBPZ, RBM34, DDX56, DDX27 -> CBF/Mak21 family, and RNA helicase, DEAD-box type, Q motif
WIPF3, WIPF2, FNBP1L, WASL, WIPF1 -> Parasite infection, and HR1 rho-binding domain
PFN1, DIAPH3, FHDC1, FMN1, PFN2, DIAPH2, FMNL1, FMNL2, SPIRE2, FNBP4, GRID2IP, RHOC, RHOF, LOC100356070, FMN2, JMY, COBL, DAAM2, DAAM1, FMNL3, DIAPH1, SPIRE1, PFN4, FNBP1 -> Formin, FH2 domain, and Profilin
PFN1, DIAPH3, FHDC1, PFN2, DIAPH2, FMNL1, FMNL2, FNBP4, GRID2IP, RHOC, RHOF, LOC100356070, DAAM2, DAAM1, FMNL3, DIAPH1, PFN4, FNBP1 -> Formin, FH2 domain, and Profilin
PFN1, PFN2, DIAPH2, FMNL1, LOC100356070, DAAM2, DAAM1, FMNL3, DIAPH1, PFN4 -> Diaphanous autoregulatory (DAD) domain, and Profilin
PFN1, PFN2, DIAPH2, DIAPH1, PFN4 -> Profilin, and Diaphanous, GTPase-binding domain superfamily
FMN1, SPIRE2, FMN2, JMY, COBL, SPIRE1 -> Protein Spire, and Formin homology family, Cappuccino subfamily
G1TIE9_RABIT, IQGAP2, G1TUZ2_RABIT, SYDE2, CNKSR1 -> Mixed, incl. SRA1/Sec31, and RasGAP C-terminus
DIRAS2, YWHAZ, REM2, KSR2, G1SI52_RABIT, WDFY1, APBB1IP, RALB, KSR1, TCEANC2, PEBP1, RALBP1, YWHAQ, HABP2, CCDC117, BRAP, RAP2B, ARAF, LOC103346586, G1TEV7_RABIT, LOC100346323, G1TGN3_RABIT, G1TJG1_RABIT, G1TL27_RABIT, RAP1GAP, G1TVD5_RABIT, YWHAG, RALA-2, LOC103347195, MLF1, RRAD, ENSOCUP00000028413, RAP1GAP2, MAP2K1, CBY1, ENSOCUP00000029507, CSDE1, BRAF, YWHAH, YWHAB, ENSOCUP00000035009, STIMATE, RAF1, ENSOCUP00000037774, ENSOCUP00000037942, ENSOCUP00000038019, MUSTN1, ARL5A, RAP1A, RALA, ENSOCUP00000044505, YWHAE, ENSOCUP00000046929, RASL12, ENSOCUP00000048925, ENSOCUP00000048975 -> Mixed, incl. MAP2K and MAPK activation, and Ras guanine nucleotide exchange factor domain superfamily
DIRAS2, YWHAZ, REM2, KSR2, G1SI52_RABIT, WDFY1, APBB1IP, KSR1, PEBP1, YWHAQ, HABP2, BRAP, RAP2B, ARAF, LOC100346323, G1TGN3_RABIT, G1TJG1_RABIT, G1TL27_RABIT, RAP1GAP, G1TVD5_RABIT, YWHAG, MLF1, RRAD, ENSOCUP00000028413, RAP1GAP2, MAP2K1, CBY1, CSDE1, BRAF, YWHAH, YWHAB, ENSOCUP00000035009, STIMATE, RAF1, ENSOCUP00000037774, ENSOCUP00000037942, ENSOCUP00000038019, MUSTN1, ARL5A, RAP1A, ENSOCUP00000044505, YWHAE, ENSOCUP00000046929, RASL12, ENSOCUP00000048925 -> Mixed, incl. MAP2K and MAPK activation, and 14-3-3 protein
YWHAZ, REM2, KSR2, G1SI52_RABIT, APBB1IP, KSR1, PEBP1, YWHAQ, HABP2, BRAP, ARAF, LOC100346323, G1TJG1_RABIT, G1TL27_RABIT, RAP1GAP, G1TVD5_RABIT, YWHAG, MLF1, RRAD, ENSOCUP00000028413, RAP1GAP2, MAP2K1, CBY1, CSDE1, BRAF, YWHAH, YWHAB, STIMATE, RAF1, ENSOCUP00000037774, ENSOCUP00000037942, ENSOCUP00000038019, MUSTN1, ARL5A, RAP1A, ENSOCUP00000044505, YWHAE, ENSOCUP00000046929, RASL12, ENSOCUP00000048925 -> Mixed, incl. MAP2K and MAPK activation, and 14-3-3 protein
YWHAZ, REM2, KSR2, G1SI52_RABIT, APBB1IP, KSR1, PEBP1, YWHAQ, HABP2, BRAP, ARAF, LOC100346323, RAP1GAP, G1TVD5_RABIT, YWHAG, MLF1, RRAD, ENSOCUP00000028413, MAP2K1, CBY1, BRAF, YWHAH, YWHAB, STIMATE, RAF1, ENSOCUP00000037774, ENSOCUP00000038019, MUSTN1, ARL5A, RAP1A, YWHAE, RASL12, ENSOCUP00000048925 -> Mixed, incl. 14-3-3 protein, and MAP2K and MAPK activation
YWHAZ, KSR2, APBB1IP, KSR1, PEBP1, YWHAQ, BRAP, ARAF, RAP1GAP, G1TVD5_RABIT, YWHAG, MLF1, ENSOCUP00000028413, MAP2K1, CBY1, BRAF, YWHAH, YWHAB, RAF1, ENSOCUP00000037774, ENSOCUP00000038019, RAP1A, YWHAE -> 14-3-3 protein, and MAP2K and MAPK activation
YWHAZ, KSR2, KSR1, PEBP1, YWHAQ, BRAP, ARAF, G1TVD5_RABIT, YWHAG, MLF1, MAP2K1, CBY1, BRAF, YWHAH, YWHAB, RAF1, YWHAE -> Mixed, incl. 14-3-3 protein, and Raf-like Ras-binding
YWHAZ, PEBP1, YWHAQ, ARAF, G1TVD5_RABIT, YWHAG, MAP2K1, CBY1, BRAF, YWHAH, YWHAB, RAF1 -> 14-3-3 protein, and Raf-like Ras-binding
YWHAZ, YWHAQ, ARAF, YWHAH, YWHAB, RAF1 -> 14-3-3 protein, conserved site, and Raf-like Ras-binding
APBB1IP, RAP1GAP, ENSOCUP00000028413, ENSOCUP00000037774, ENSOCUP00000038019, RAP1A -> Negative regulation of synaptic vesicle exocytosis, and GRB/APBB1IP
REM2, G1SI52_RABIT, HABP2, LOC100346323, RRAD, STIMATE, MUSTN1, ARL5A, RASL12, ENSOCUP00000048925 -> Mixed, incl. Calcium channel regulator activity, and Regulation of parathyroid hormone secretion
